Sec pathway in Sulfuricella denitrificans skB26

Genome GCF_000297055.2 (Betaproteobacteria); 8 of 9 orthologous groups present.

- SecA, Preprotein translocase subunit SecA (COG0653): SCD_RS12230 (WP_009205476.1, 906 aa)
- SecB, Preprotein translocase subunit SecB (COG1952): SCD_RS13305 (WP_009207551.1, 154 aa)
- SecE, Preprotein translocase subunit SecE (COG0690): SCD_RS03040 (WP_009206598.1, 115 aa)
- SecG, Protein translocase subunit SecG (COG1314): SCD_RS04660 (WP_009206274.1, 122 aa)
- SecY, Preprotein translocase subunit SecY (COG0201): SCD_RS03205 (WP_051338832.1, 441 aa)
- Srp, Signal recognition particle GTPase Srp/Ffh (COG0541): SCD_RS12170 (WP_009205464.1, 447 aa)
- FtsY, Signal recognition particle GTPase FtsY (COG0552): SCD_RS13050 (WP_009207603.1, 319 aa)
- YidC, Membrane protein insertase Oxa1/YidC/SpoIIIJ (COG0706): SCD_RS15015 (WP_009207205.1, 546 aa)
Not found in this genome: Oxa1 (COG1422)
